MapMan bin: Protein homeostasis > protein quality control > cytosolic  Hsp70 chaperone system > Hsp40 ATPase-stimulating co-chaperone activities > DnaJ type-III molecular co-chaperone activities > molecular co-chaperone *(DjC93)
Species: Solanum tuberosum
Database: MapMan bin assignment (Mercator4 v7, UniTato)
Identifier: 19.1.5.2.3.20
Parent bin: Protein homeostasis > protein quality control > cytosolic  Hsp70 chaperone system > Hsp40 ATPase-stimulating co-chaperone activities > DnaJ type-III molecular co-chaperone activities

Genes assigned to this bin (1):
- Soltu.DM.01G038980
